Pathway: Lysine biosynthesis - Gibbsiella quercinecans
KEGG pathway gqu00300
Organism: Gibbsiella quercinecans (Prokaryotes > Bacteria > Enterobacteria > Gibbsiella)
Projected from a reference pathway through KEGG orthologs, so not all of it need apply to this organism.
Class: Metabolism > Amino acid metabolism

Lysine biosynthesis, succinyl-DAP pathway, aspartate => lysine (module M00016, complete in this genome)
1) L-Aspartate => 4-Phospho-L-aspartate. ATP + L-Aspartate <=> ADP + 4-Phospho-L-aspartate (R00480, EC 2.7.2.4). Catalysed by aspartate kinase: AWC35_13485; bifunctional aspartokinase / homoserine dehydrogenase 1: thrA (AWC35_08845); bifunctional aspartokinase / homoserine dehydrogenase 2: metL (AWC35_12190).
2) 4-Phospho-L-aspartate => L-Aspartate 4-semialdehyde. L-Aspartate 4-semialdehyde + Orthophosphate + NADP+ <=> 4-Phospho-L-aspartate + NADPH + H+ (R02291, EC 1.2.1.11). Catalysed by aspartate-semialdehyde dehydrogenase: AWC35_12575.
3) L-Aspartate 4-semialdehyde => (2S,4S)-4-Hydroxy-2,3,4,5-tetrahydrodipicolinate. L-Aspartate 4-semialdehyde + Pyruvate <=> (2S,4S)-4-Hydroxy-2,3,4,5-tetrahydrodipicolinate + H2O (R10147, EC 4.3.3.7). Catalysed by 4-hydroxy-tetrahydrodipicolinate synthase: AWC35_02160, AWC35_06860, AWC35_10460, AWC35_12480, AWC35_14010, AWC35_14545, AWC35_17250, AWC35_18545, AWC35_23320, AWC35_23895.
4) (2S,4S)-4-Hydroxy-2,3,4,5-tetrahydrodipicolinate => 2,3,4,5-Tetrahydrodipicolinate. 2,3,4,5-Tetrahydrodipicolinate + NAD+ + H2O <=> (2S,4S)-4-Hydroxy-2,3,4,5-tetrahydrodipicolinate + NADH + H+ (R04198, EC 1.17.1.8). Catalysed by 4-hydroxy-tetrahydrodipicolinate reductase: AWC35_08755. Alternatively: 2,3,4,5-Tetrahydrodipicolinate + NADP+ + H2O <=> (2S,4S)-4-Hydroxy-2,3,4,5-tetrahydrodipicolinate + NADPH + H+ (R04199, EC 1.17.1.8). Catalysed by 4-hydroxy-tetrahydrodipicolinate reductase: AWC35_08755.
5) 2,3,4,5-Tetrahydrodipicolinate => N-Succinyl-2-L-amino-6-oxoheptanedioate. Succinyl-CoA + 2,3,4,5-Tetrahydrodipicolinate + H2O <=> CoA + N-Succinyl-2-L-amino-6-oxoheptanedioate (R04365, EC 2.3.1.117). Catalysed by 2,3,4,5-tetrahydropyridine-2,6-dicarboxylate N-succinyltransferase: dapD (AWC35_16775).
6) N-Succinyl-2-L-amino-6-oxoheptanedioate <=> N-Succinyl-LL-2,6-diaminoheptanedioate. N-Succinyl-LL-2,6-diaminoheptanedioate + 2-Oxoglutarate <=> N-Succinyl-2-L-amino-6-oxoheptanedioate + L-Glutamate (R04475, EC 2.6.1.17). Catalysed by acetylornithine/N-succinyldiaminopimelate aminotransferase: argD (AWC35_12925).
7) N-Succinyl-LL-2,6-diaminoheptanedioate => LL-2,6-Diaminoheptanedioate. N-Succinyl-LL-2,6-diaminoheptanedioate + H2O <=> Succinate + LL-2,6-Diaminoheptanedioate (R02734, EC 3.5.1.18). Catalysed by succinyl-diaminopimelate desuccinylase: AWC35_03255, AWC35_17240, AWC35_18600, AWC35_23880.
8) LL-2,6-Diaminoheptanedioate <=> meso-2,6-Diaminoheptanedioate (R02735, EC 5.1.1.7). Catalysed by diaminopimelate epimerase: AWC35_04900, dapF (AWC35_10670).
9) meso-2,6-Diaminoheptanedioate => L-Lysine. meso-2,6-Diaminoheptanedioate <=> L-Lysine + CO2 (R00451, EC 4.1.1.20). Catalysed by diaminopimelate decarboxylase: AWC35_16515.

Further reactions
- meso-2,6-Diaminoheptanedioate => UDP-N-acetylmuramoyl-L-alanyl-gamma-D-glutamyl-meso-2,6-diaminopimelate. ATP + UDP-N-acetylmuramoyl-L-alanyl-D-glutamate + meso-2,6-Diaminoheptanedioate <=> ADP + Orthophosphate + UDP-N-acetylmuramoyl-L-alanyl-gamma-D-glutamyl-meso-2,6-diaminopimelate (R02788, EC 6.3.2.13). Catalysed by UDP-N-acetylmuramoyl-L-alanyl-D-glutamate--2,6-diaminopimelate ligase: murE (AWC35_08550).
- UDP-N-acetylmuramoyl-L-alanyl-gamma-D-glutamyl-meso-2,6-diaminopimelate => UDP-N-acetylmuramoyl-L-alanyl-D-glutamyl-6-carboxy-L-lysyl-D-alanyl-D-alanine. ATP + UDP-N-acetylmuramoyl-L-alanyl-gamma-D-glutamyl-meso-2,6-diaminopimelate + D-Alanyl-D-alanine <=> ADP + Orthophosphate + UDP-N-acetylmuramoyl-L-alanyl-D-glutamyl-6-carboxy-L-lysyl-D-alanyl-D-alanine (R04617, EC 6.3.2.10). Catalysed by UDP-N-acetylmuramoyl-tripeptide--D-alanyl-D-alanine ligase: murF (AWC35_08545).
- L-Homoserine <=> L-Aspartate 4-semialdehyde. L-Homoserine + NAD+ <=> L-Aspartate 4-semialdehyde + NADH + H+ (R01773, EC 1.1.1.3). Catalysed by bifunctional aspartokinase / homoserine dehydrogenase 1: thrA; bifunctional aspartokinase / homoserine dehydrogenase 2: metL.
- L-Homoserine <=> L-Aspartate 4-semialdehyde. L-Homoserine + NADP+ <=> L-Aspartate 4-semialdehyde + NADPH + H+ (R01775, EC 1.1.1.3). Catalysed by bifunctional aspartokinase / homoserine dehydrogenase 1: thrA; bifunctional aspartokinase / homoserine dehydrogenase 2: metL.

Modules complete in this genome
- Lysine biosynthesis, succinyl-DAP pathway, aspartate => lysine (M00016)
